A KEGG organism pathway
Organism: Mercurialis annua (annual mercury) (Eukaryotes > Plants > Eudicots > Spurge family)
Projected from a reference pathway through KEGG orthologs, so not all of it need apply to this organism.
Only part of this genome's gene assignments is listed here. (part 1 of 2)

Genes:
  126654224: small subunit 18S ribosomal RNA [K01979]
  126654226: small subunit 18S ribosomal RNA [K01979]
  126654227: small subunit 18S ribosomal RNA [K01979]
  126654228: small subunit 18S ribosomal RNA [K01979]
  126654229: small subunit 18S ribosomal RNA [K01979]
  126654230: small subunit 18S ribosomal RNA [K01979]
  126654231: small subunit 18S ribosomal RNA [K01979]
  126654232: small subunit 18S ribosomal RNA [K01979]
  126654233: small subunit 18S ribosomal RNA [K01979]
  126654234: small subunit 18S ribosomal RNA [K01979]
  126654235: small subunit 18S ribosomal RNA [K01979]
  126654238: small subunit 18S ribosomal RNA [K01979]
  126654239: small subunit 18S ribosomal RNA [K01979]
  126654240: small subunit 18S ribosomal RNA [K01979]
  126654241: small subunit 18S ribosomal RNA [K01979]
  126654242: small subunit 18S ribosomal RNA [K01979]
  126654243: small subunit 18S ribosomal RNA [K01979]
  126654244: small subunit 18S ribosomal RNA [K01979]
  126654245: small subunit 18S ribosomal RNA [K01979]
  126654246: small subunit 18S ribosomal RNA [K01979]
  126654247: small subunit 18S ribosomal RNA [K01979]
  126654249: small subunit 18S ribosomal RNA [K01979]
  126654250: small subunit 18S ribosomal RNA [K01979]
  126654251: small subunit 18S ribosomal RNA [K01979]
  126654252: small subunit 18S ribosomal RNA [K01979]
  126654253: small subunit 18S ribosomal RNA [K01979]
  126654254: small subunit 18S ribosomal RNA [K01979]
  126654255: small subunit 18S ribosomal RNA [K01979]
  126654256: small subunit 18S ribosomal RNA [K01979]
  126654257: small subunit 18S ribosomal RNA [K01979]
  126654258: small subunit 18S ribosomal RNA [K01979]
  126654260: small subunit 18S ribosomal RNA [K01979]
  126654261: small subunit 18S ribosomal RNA [K01979]
  126654263: small subunit 18S ribosomal RNA [K01979]
  126654264: small subunit 18S ribosomal RNA [K01979]
  126654265: small subunit 18S ribosomal RNA [K01979]
  126658996: small subunit 18S ribosomal RNA [K01979]
  126658997: small subunit 18S ribosomal RNA [K01979]
  126658998: small subunit 18S ribosomal RNA [K01979]
  126658999: small subunit 18S ribosomal RNA [K01979]
  126659001: small subunit 18S ribosomal RNA [K01979]
  126662500: small subunit 18S ribosomal RNA [K01979]
  126662501: small subunit 18S ribosomal RNA [K01979]
  126662502: small subunit 18S ribosomal RNA [K01979]
  126662503: small subunit 18S ribosomal RNA [K01979]
  126662504: small subunit 18S ribosomal RNA [K01979]
  126662506: small subunit 18S ribosomal RNA [K01979]
  126662507: small subunit 18S ribosomal RNA [K01979]
  126662508: small subunit 18S ribosomal RNA [K01979]
  126662509: small subunit 18S ribosomal RNA [K01979]
  126662510: small subunit 18S ribosomal RNA [K01979]
  126662570: small subunit 18S ribosomal RNA [K01979]
  126662571: small subunit 18S ribosomal RNA [K01979]
  126662572: small subunit 18S ribosomal RNA [K01979]
  126662574: small subunit 18S ribosomal RNA [K01979]
  126662575: small subunit 18S ribosomal RNA [K01979]
  126662577: small subunit 18S ribosomal RNA [K01979]
  126662578: small subunit 18S ribosomal RNA [K01979]
  126662579: small subunit 18S ribosomal RNA [K01979]
  126662580: small subunit 18S ribosomal RNA [K01979]
  126662581: small subunit 18S ribosomal RNA [K01979]
  126662582: small subunit 18S ribosomal RNA [K01979]
  126662583: small subunit 18S ribosomal RNA [K01979]
  126662584: small subunit 18S ribosomal RNA [K01979]
  126662585: small subunit 18S ribosomal RNA [K01979]
  126662586: small subunit 18S ribosomal RNA [K01979]
  126662588: small subunit 18S ribosomal RNA [K01979]
  126662590: small subunit 18S ribosomal RNA [K01979]
  126662591: small subunit 18S ribosomal RNA [K01979]
  126662592: small subunit 18S ribosomal RNA [K01979]
  126662593: small subunit 18S ribosomal RNA [K01979]
  126662610: small subunit 18S ribosomal RNA [K01979]
  126662611: small subunit 18S ribosomal RNA [K01979]
  126662612: small subunit 18S ribosomal RNA [K01979]
  126662613: small subunit 18S ribosomal RNA [K01979]
  126662614: small subunit 18S ribosomal RNA [K01979]
  126662616: small subunit 18S ribosomal RNA [K01979]
  126662617: small subunit 18S ribosomal RNA [K01979]
  126662618: small subunit 18S ribosomal RNA [K01979]
  126662620: small subunit 18S ribosomal RNA [K01979]
  126662621: small subunit 18S ribosomal RNA [K01979]
  126662622: small subunit 18S ribosomal RNA [K01979]
  126662623: small subunit 18S ribosomal RNA [K01979]
  126662624: small subunit 18S ribosomal RNA [K01979]
  126662625: small subunit 18S ribosomal RNA [K01979]
  126662626: small subunit 18S ribosomal RNA [K01979]
  126662627: small subunit 18S ribosomal RNA [K01979]
  126662658: small subunit 18S ribosomal RNA [K01979]
  126662659: small subunit 18S ribosomal RNA [K01979]
  126662660: small subunit 18S ribosomal RNA [K01979]
  126662661: small subunit 18S ribosomal RNA [K01979]
  126662662: small subunit 18S ribosomal RNA [K01979]
  126662663: small subunit 18S ribosomal RNA [K01979]
  126662664: small subunit 18S ribosomal RNA [K01979]
  126662665: small subunit 18S ribosomal RNA [K01979]
  126662666: small subunit 18S ribosomal RNA [K01979]
  126662668: small subunit 18S ribosomal RNA [K01979]
  126662669: small subunit 18S ribosomal RNA [K01979]
  126662670: small subunit 18S ribosomal RNA [K01979]
  126662671: small subunit 18S ribosomal RNA [K01979]
  126662672: small subunit 18S ribosomal RNA [K01979]
  126662673: small subunit 18S ribosomal RNA [K01979]
  126662674: small subunit 18S ribosomal RNA [K01979]
  126662707: small subunit 18S ribosomal RNA [K01979]
  126662708: small subunit 18S ribosomal RNA [K01979]
  126662709: small subunit 18S ribosomal RNA [K01979]
  126662710: small subunit 18S ribosomal RNA [K01979]
  126662711: small subunit 18S ribosomal RNA [K01979]
  126662712: small subunit 18S ribosomal RNA [K01979]
  126662713: small subunit 18S ribosomal RNA [K01979]
  126662714: small subunit 18S ribosomal RNA [K01979]
  126662715: small subunit 18S ribosomal RNA [K01979]
  126662717: small subunit 18S ribosomal RNA [K01979]
  126662719: small subunit 18S ribosomal RNA [K01979]
  126662720: small subunit 18S ribosomal RNA [K01979]
  126662721: small subunit 18S ribosomal RNA [K01979]
  126662722: small subunit 18S ribosomal RNA [K01979]
  126662723: small subunit 18S ribosomal RNA [K01979]
  126662750: small subunit 18S ribosomal RNA [K01979]
  126662751: small subunit 18S ribosomal RNA [K01979]
  126662754: small subunit 18S ribosomal RNA [K01979]
  126662755: small subunit 18S ribosomal RNA [K01979]
  126662756: small subunit 18S ribosomal RNA [K01979]
  126662757: small subunit 18S ribosomal RNA [K01979]
  126662758: small subunit 18S ribosomal RNA [K01979]
  126662759: small subunit 18S ribosomal RNA [K01979]
  126662760: small subunit 18S ribosomal RNA [K01979]
  126662761: small subunit 18S ribosomal RNA [K01979]
  126662762: small subunit 18S ribosomal RNA [K01979]
  126662763: small subunit 18S ribosomal RNA [K01979]
  126662791: small subunit 18S ribosomal RNA [K01979]
  126662792: small subunit 18S ribosomal RNA [K01979]
  126662794: small subunit 18S ribosomal RNA [K01979]
  126662795: small subunit 18S ribosomal RNA [K01979]
  126662796: small subunit 18S ribosomal RNA [K01979]
  126662797: small subunit 18S ribosomal RNA [K01979]
  126662798: small subunit 18S ribosomal RNA [K01979]
  126662799: small subunit 18S ribosomal RNA [K01979]
  126662800: small subunit 18S ribosomal RNA [K01979]
  126662801: small subunit 18S ribosomal RNA [K01979]
  126662802: small subunit 18S ribosomal RNA [K01979]
  126662803: small subunit 18S ribosomal RNA [K01979]
  126662805: small subunit 18S ribosomal RNA [K01979]
  126662831: small subunit 18S ribosomal RNA [K01979]
  126662832: small subunit 18S ribosomal RNA [K01979]
  126662833: small subunit 18S ribosomal RNA [K01979]
  126662835: small subunit 18S ribosomal RNA [K01979]
  126662836: small subunit 18S ribosomal RNA [K01979]
  126662837: small subunit 18S ribosomal RNA [K01979]
  126662838: small subunit 18S ribosomal RNA [K01979]
  126662839: small subunit 18S ribosomal RNA [K01979]
  126662840: small subunit 18S ribosomal RNA [K01979]
  126662841: small subunit 18S ribosomal RNA [K01979]
  126662842: small subunit 18S ribosomal RNA [K01979]
  126662843: small subunit 18S ribosomal RNA [K01979]
  126662865: small subunit 18S ribosomal RNA [K01979]
  126662866: small subunit 18S ribosomal RNA [K01979]
  126662867: small subunit 18S ribosomal RNA [K01979]
  126662868: small subunit 18S ribosomal RNA [K01979]
  126662870: small subunit 18S ribosomal RNA [K01979]
  126662871: small subunit 18S ribosomal RNA [K01979]
  126662873: small subunit 18S ribosomal RNA [K01979]
  126662874: small subunit 18S ribosomal RNA [K01979]
  126662893: small subunit 18S ribosomal RNA [K01979]
  126662894: small subunit 18S ribosomal RNA [K01979]
  126662896: small subunit 18S ribosomal RNA [K01979]
  126662897: small subunit 18S ribosomal RNA [K01979]
  126662898: small subunit 18S ribosomal RNA [K01979]
  126662900: small subunit 18S ribosomal RNA [K01979]
  126662901: small subunit 18S ribosomal RNA [K01979]
  126662902: small subunit 18S ribosomal RNA [K01979]
  126662903: small subunit 18S ribosomal RNA [K01979]
  126662904: small subunit 18S ribosomal RNA [K01979]
  126662924: small subunit 18S ribosomal RNA [K01979]
  126662925: small subunit 18S ribosomal RNA [K01979]
  126662926: small subunit 18S ribosomal RNA [K01979]
  126662927: small subunit 18S ribosomal RNA [K01979]
  126662928: small subunit 18S ribosomal RNA [K01979]
  126662930: small subunit 18S ribosomal RNA [K01979]
  126662931: small subunit 18S ribosomal RNA [K01979]
  126662932: small subunit 18S ribosomal RNA [K01979]
  126662933: small subunit 18S ribosomal RNA [K01979]
  126662953: small subunit 18S ribosomal RNA [K01979]
  126662954: small subunit 18S ribosomal RNA [K01979]
  126662955: small subunit 18S ribosomal RNA [K01979]
  126662956: small subunit 18S ribosomal RNA [K01979]
  126662957: small subunit 18S ribosomal RNA [K01979]
  126662958: small subunit 18S ribosomal RNA [K01979]
  126662960: small subunit 18S ribosomal RNA [K01979]
  126662961: small subunit 18S ribosomal RNA [K01979]
  126662962: small subunit 18S ribosomal RNA [K01979]
  126662979: small subunit 18S ribosomal RNA [K01979]
  126662980: small subunit 18S ribosomal RNA [K01979]
  126662982: small subunit 18S ribosomal RNA [K01979]
  126662983: small subunit 18S ribosomal RNA [K01979]
  126662984: small subunit 18S ribosomal RNA [K01979]
  126663038: small subunit 18S ribosomal RNA [K01979]
  126663039: small subunit 18S ribosomal RNA [K01979]
  126663040: small subunit 18S ribosomal RNA [K01979]
  126663041: small subunit 18S ribosomal RNA [K01979]
  126663042: small subunit 18S ribosomal RNA [K01979]
  126663043: small subunit 18S ribosomal RNA [K01979]
  126663044: small subunit 18S ribosomal RNA [K01979]
  126663046: small subunit 18S ribosomal RNA [K01979]
  126663048: small subunit 18S ribosomal RNA [K01979]
  126663049: small subunit 18S ribosomal RNA [K01979]
  126663050: small subunit 18S ribosomal RNA [K01979]
  126663051: small subunit 18S ribosomal RNA [K01979]
  126663052: small subunit 18S ribosomal RNA [K01979]
  126663053: small subunit 18S ribosomal RNA [K01979]
  126663054: small subunit 18S ribosomal RNA [K01979]
  126663055: small subunit 18S ribosomal RNA [K01979]
  126663056: small subunit 18S ribosomal RNA [K01979]
  126663058: small subunit 18S ribosomal RNA [K01979]
  126663059: small subunit 18S ribosomal RNA [K01979]
  126663060: small subunit 18S ribosomal RNA [K01979]
  126663061: small subunit 18S ribosomal RNA [K01979]
  126663062: small subunit 18S ribosomal RNA [K01979]
  126663068: small subunit 18S ribosomal RNA [K01979]
  126663069: small subunit 18S ribosomal RNA [K01979]
  126663070: small subunit 18S ribosomal RNA [K01979]
  126663071: small subunit 18S ribosomal RNA [K01979]
  126663072: small subunit 18S ribosomal RNA [K01979]
  126663073: small subunit 18S ribosomal RNA [K01979]
  126663074: small subunit 18S ribosomal RNA [K01979]
  126663076: small subunit 18S ribosomal RNA [K01979]
  126663095: small subunit 18S ribosomal RNA [K01979]
  126663096: small subunit 18S ribosomal RNA [K01979]
  126663097: small subunit 18S ribosomal RNA [K01979]
  126663098: small subunit 18S ribosomal RNA [K01979]
  126663099: small subunit 18S ribosomal RNA [K01979]
  126663100: small subunit 18S ribosomal RNA [K01979]
  126663102: small subunit 18S ribosomal RNA [K01979]
  126663103: small subunit 18S ribosomal RNA [K01979]
  126663119: small subunit 18S ribosomal RNA [K01979]
  126663120: small subunit 18S ribosomal RNA [K01979]
  126663121: small subunit 18S ribosomal RNA [K01979]
  126663122: small subunit 18S ribosomal RNA [K01979]
  126663123: small subunit 18S ribosomal RNA [K01979]
  126663124: small subunit 18S ribosomal RNA [K01979]
  126663125: small subunit 18S ribosomal RNA [K01979]
  126663143: small subunit 18S ribosomal RNA [K01979]
  126663144: small subunit 18S ribosomal RNA [K01979]
  126663145: small subunit 18S ribosomal RNA [K01979]
  126663146: small subunit 18S ribosomal RNA [K01979]
  126663147: small subunit 18S ribosomal RNA [K01979]
  126663148: small subunit 18S ribosomal RNA [K01979]
  126663149: small subunit 18S ribosomal RNA [K01979]
  126663151: small subunit 18S ribosomal RNA [K01979]
  126663168: small subunit 18S ribosomal RNA [K01979]
  126663169: small subunit 18S ribosomal RNA [K01979]
  126663170: small subunit 18S ribosomal RNA [K01979]
  126663171: small subunit 18S ribosomal RNA [K01979]
  126663172: small subunit 18S ribosomal RNA [K01979]
  126663173: small subunit 18S ribosomal RNA [K01979]
  126663174: small subunit 18S ribosomal RNA [K01979]
  126663191: small subunit 18S ribosomal RNA [K01979]
  126663192: small subunit 18S ribosomal RNA [K01979]
  126663193: small subunit 18S ribosomal RNA [K01979]
  126663194: small subunit 18S ribosomal RNA [K01979]
  126663195: small subunit 18S ribosomal RNA [K01979]
  126663196: small subunit 18S ribosomal RNA [K01979]
  126663197: small subunit 18S ribosomal RNA [K01979]
  126663213: small subunit 18S ribosomal RNA [K01979]
  126663215: small subunit 18S ribosomal RNA [K01979]
  126663216: small subunit 18S ribosomal RNA [K01979]
  126663217: small subunit 18S ribosomal RNA [K01979]
  126663218: small subunit 18S ribosomal RNA [K01979]
  126663219: small subunit 18S ribosomal RNA [K01979]
  126663220: small subunit 18S ribosomal RNA [K01979]
  126663236: small subunit 18S ribosomal RNA [K01979]
  126663237: small subunit 18S ribosomal RNA [K01979]
  126663238: small subunit 18S ribosomal RNA [K01979]
  126663239: small subunit 18S ribosomal RNA [K01979]
  126663240: small subunit 18S ribosomal RNA [K01979]
  126663241: small subunit 18S ribosomal RNA [K01979]
  126663242: small subunit 18S ribosomal RNA [K01979]
  126663256: small subunit 18S ribosomal RNA [K01979]
  126663257: small subunit 18S ribosomal RNA [K01979]
  126663258: small subunit 18S ribosomal RNA [K01979]
  126663259: small subunit 18S ribosomal RNA [K01979]
  126663260: small subunit 18S ribosomal RNA [K01979]
  126663261: small subunit 18S ribosomal RNA [K01979]
  126663276: small subunit 18S ribosomal RNA [K01979]
  126663277: small subunit 18S ribosomal RNA [K01979]
  126663279: small subunit 18S ribosomal RNA [K01979]
  126663280: small subunit 18S ribosomal RNA [K01979]
  126663281: small subunit 18S ribosomal RNA [K01979]
  126663282: small subunit 18S ribosomal RNA [K01979]
  126663283: small subunit 18S ribosomal RNA [K01979]
  126663296: small subunit 18S ribosomal RNA [K01979]
  126663297: small subunit 18S ribosomal RNA [K01979]
  126663298: small subunit 18S ribosomal RNA [K01979]
  126663299: small subunit 18S ribosomal RNA [K01979]
  126663300: small subunit 18S ribosomal RNA [K01979]
  126663302: small subunit 18S ribosomal RNA [K01979]
  126663303: small subunit 18S ribosomal RNA [K01979]
  126663359: small subunit 18S ribosomal RNA [K01979]
  126663360: small subunit 18S ribosomal RNA [K01979]
  126663361: small subunit 18S ribosomal RNA [K01979]
  126663362: small subunit 18S ribosomal RNA [K01979]
  126663363: small subunit 18S ribosomal RNA [K01979]
  126663364: small subunit 18S ribosomal RNA [K01979]
  126663366: small subunit 18S ribosomal RNA [K01979]
  126663368: small subunit 18S ribosomal RNA [K01979]
  126663369: small subunit 18S ribosomal RNA [K01979]
  126663370: small subunit 18S ribosomal RNA [K01979]
  126663371: small subunit 18S ribosomal RNA [K01979]
  126663372: small subunit 18S ribosomal RNA [K01979]
  126663373: small subunit 18S ribosomal RNA [K01979]
  126663374: small subunit 18S ribosomal RNA [K01979]
  126663375: small subunit 18S ribosomal RNA [K01979]
  126663376: small subunit 18S ribosomal RNA [K01979]
  126663377: small subunit 18S ribosomal RNA [K01979]
  126663379: small subunit 18S ribosomal RNA [K01979]
  126663380: small subunit 18S ribosomal RNA [K01979]
  126663381: small subunit 18S ribosomal RNA [K01979]
  126663382: small subunit 18S ribosomal RNA [K01979]
  126663383: small subunit 18S ribosomal RNA [K01979]
  126663386: small subunit 18S ribosomal RNA [K01979]
  126663387: small subunit 18S ribosomal RNA [K01979]
  126663388: small subunit 18S ribosomal RNA [K01979]
  126663389: small subunit 18S ribosomal RNA [K01979]
  126663390: small subunit 18S ribosomal RNA [K01979]
  126663391: small subunit 18S ribosomal RNA [K01979]
  126663404: small subunit 18S ribosomal RNA [K01979]
  126663405: small subunit 18S ribosomal RNA [K01979]
  126663406: small subunit 18S ribosomal RNA [K01979]
  126663407: small subunit 18S ribosomal RNA [K01979]
  126663408: small subunit 18S ribosomal RNA [K01979]
  126663422: small subunit 18S ribosomal RNA [K01979]
  126663423: small subunit 18S ribosomal RNA [K01979]
  126663424: small subunit 18S ribosomal RNA [K01979]
  126663426: small subunit 18S ribosomal RNA [K01979]
  126663427: small subunit 18S ribosomal RNA [K01979]
  126663428: small subunit 18S ribosomal RNA [K01979]
  126663442: small subunit 18S ribosomal RNA [K01979]
  126663443: small subunit 18S ribosomal RNA [K01979]
  126663444: small subunit 18S ribosomal RNA [K01979]
  126663445: small subunit 18S ribosomal RNA [K01979]
  126663446: small subunit 18S ribosomal RNA [K01979]
  126663447: small subunit 18S ribosomal RNA [K01979]
  126663461: small subunit 18S ribosomal RNA [K01979]
  126663462: small subunit 18S ribosomal RNA [K01979]
  126663463: small subunit 18S ribosomal RNA [K01979]
  126663464: small subunit 18S ribosomal RNA [K01979]
  126663465: small subunit 18S ribosomal RNA [K01979]
  126663466: small subunit 18S ribosomal RNA [K01979]
  126663479: small subunit 18S ribosomal RNA [K01979]
  126663480: small subunit 18S ribosomal RNA [K01979]
  126663481: small subunit 18S ribosomal RNA [K01979]
  126663483: small subunit 18S ribosomal RNA [K01979]
  126663484: small subunit 18S ribosomal RNA [K01979]
  126663495: small subunit 18S ribosomal RNA [K01979]
  126663496: small subunit 18S ribosomal RNA [K01979]
  126663497: small subunit 18S ribosomal RNA [K01979]
  126663499: small subunit 18S ribosomal RNA [K01979]
  126663500: small subunit 18S ribosomal RNA [K01979]
  126663501: small subunit 18S ribosomal RNA [K01979]
  126663513: small subunit 18S ribosomal RNA [K01979]
  126663515: small subunit 18S ribosomal RNA [K01979]
  126663516: small subunit 18S ribosomal RNA [K01979]
  126663517: small subunit 18S ribosomal RNA [K01979]
  126663518: small subunit 18S ribosomal RNA [K01979]
  126663530: small subunit 18S ribosomal RNA [K01979]
  126663531: small subunit 18S ribosomal RNA [K01979]
  126663532: small subunit 18S ribosomal RNA [K01979]
  126663533: small subunit 18S ribosomal RNA [K01979]
  126663534: small subunit 18S ribosomal RNA [K01979]
  126663547: small subunit 18S ribosomal RNA [K01979]
  126663548: small subunit 18S ribosomal RNA [K01979]
  126663549: small subunit 18S ribosomal RNA [K01979]
  126663550: small subunit 18S ribosomal RNA [K01979]
  126663551: small subunit 18S ribosomal RNA [K01979]
  126663562: small subunit 18S ribosomal RNA [K01979]
  126663563: small subunit 18S ribosomal RNA [K01979]
  126663564: small subunit 18S ribosomal RNA [K01979]
  126663623: small subunit 18S ribosomal RNA [K01979]
  126663624: small subunit 18S ribosomal RNA [K01979]
  126663625: small subunit 18S ribosomal RNA [K01979]
  126663626: small subunit 18S ribosomal RNA [K01979]
  126663627: small subunit 18S ribosomal RNA [K01979]
  126663628: small subunit 18S ribosomal RNA [K01979]
  126663630: small subunit 18S ribosomal RNA [K01979]
  126663631: small subunit 18S ribosomal RNA [K01979]
  126663632: small subunit 18S ribosomal RNA [K01979]
  126663633: small subunit 18S ribosomal RNA [K01979]
  126663634: small subunit 18S ribosomal RNA [K01979]
  126663635: small subunit 18S ribosomal RNA [K01979]
  126663636: small subunit 18S ribosomal RNA [K01979]
  126663637: small subunit 18S ribosomal RNA [K01979]
  126663638: small subunit 18S ribosomal RNA [K01979]
  126663640: small subunit 18S ribosomal RNA [K01979]
  126663642: small subunit 18S ribosomal RNA [K01979]
  126663643: small subunit 18S ribosomal RNA [K01979]
  126663644: small subunit 18S ribosomal RNA [K01979]
  126663646: small subunit 18S ribosomal RNA [K01979]
  126663647: small subunit 18S ribosomal RNA [K01979]
  126663649: small subunit 18S ribosomal RNA [K01979]
  126663650: small subunit 18S ribosomal RNA [K01979]
  126663651: small subunit 18S ribosomal RNA [K01979]
  126663660: small subunit 18S ribosomal RNA [K01979]
  126663662: small subunit 18S ribosomal RNA [K01979]
  126663663: small subunit 18S ribosomal RNA [K01979]
  126663664: small subunit 18S ribosomal RNA [K01979]
  126663665: small subunit 18S ribosomal RNA [K01979]
  126663666: small subunit 18S ribosomal RNA [K01979]
  126663676: small subunit 18S ribosomal RNA [K01979]
  126663677: small subunit 18S ribosomal RNA [K01979]
  126663678: small subunit 18S ribosomal RNA [K01979]
  126663679: small subunit 18S ribosomal RNA [K01979]
  126663689: small subunit 18S ribosomal RNA [K01979]
  126663691: small subunit 18S ribosomal RNA [K01979]
  126663692: small subunit 18S ribosomal RNA [K01979]
  126663700: small subunit 18S ribosomal RNA [K01979]
  126663702: small subunit 18S ribosomal RNA [K01979]
  126663703: small subunit 18S ribosomal RNA [K01979]
  126663704: small subunit 18S ribosomal RNA [K01979]
  126663713: small subunit 18S ribosomal RNA [K01979]
  126663719: small subunit 18S ribosomal RNA [K01979]
  126663721: small subunit 18S ribosomal RNA [K01979]
  126663724: small subunit 18S ribosomal RNA [K01979]
  126663725: small subunit 18S ribosomal RNA [K01979]
  126663733: small subunit 18S ribosomal RNA [K01979]
  126663741: small subunit 18S ribosomal RNA [K01979]
  126663742: small subunit 18S ribosomal RNA [K01979]
  126663744: small subunit 18S ribosomal RNA [K01979]
  126663750: small subunit 18S ribosomal RNA [K01979]
  126663751: small subunit 18S ribosomal RNA [K01979]
  126663757: small subunit 18S ribosomal RNA [K01979]
  126663758: small subunit 18S ribosomal RNA [K01979]
  126663760: small subunit 18S ribosomal RNA [K01979]
  126663761: small subunit 18S ribosomal RNA [K01979]
  126663763: small subunit 18S ribosomal RNA [K01979]
  126663764: small subunit 18S ribosomal RNA [K01979]
  126663765: small subunit 18S ribosomal RNA [K01979]
  126663822: small subunit 18S ribosomal RNA [K01979]
  126663823: small subunit 18S ribosomal RNA [K01979]
  126663824: small subunit 18S ribosomal RNA [K01979]
  126663825: small subunit 18S ribosomal RNA [K01979]
  126663827: small subunit 18S ribosomal RNA [K01979]
  126663828: small subunit 18S ribosomal RNA [K01979]
  126663829: small subunit 18S ribosomal RNA [K01979]
  126663831: small subunit 18S ribosomal RNA [K01979]
  126663832: small subunit 18S ribosomal RNA [K01979]
  126663833: small subunit 18S ribosomal RNA [K01979]
  126663834: small subunit 18S ribosomal RNA [K01979]
  126663835: small subunit 18S ribosomal RNA [K01979]
  126663836: small subunit 18S ribosomal RNA [K01979]
  126663837: small subunit 18S ribosomal RNA [K01979]
  126663838: small subunit 18S ribosomal RNA [K01979]
  126663839: small subunit 18S ribosomal RNA [K01979]
  126663840: small subunit 18S ribosomal RNA [K01979]
  126663843: small subunit 18S ribosomal RNA [K01979]
  126663844: small subunit 18S ribosomal RNA [K01979]
  126663845: small subunit 18S ribosomal RNA [K01979]
  126663846: small subunit 18S ribosomal RNA [K01979]
  126663847: small subunit 18S ribosomal RNA [K01979]
  126663849: small subunit 18S ribosomal RNA [K01979]
  126663854: small subunit 18S ribosomal RNA [K01979]
  126663855: small subunit 18S ribosomal RNA [K01979]
  126663861: small subunit 18S ribosomal RNA [K01979]
  126663862: small subunit 18S ribosomal RNA [K01979]
  126663866: small subunit 18S ribosomal RNA [K01979]
  126663867: small subunit 18S ribosomal RNA [K01979]
  126663934: small subunit 18S ribosomal RNA [K01979]
  126663938: small subunit 18S ribosomal RNA [K01979]
  126663941: small subunit 18S ribosomal RNA [K01979]
  126663942: small subunit 18S ribosomal RNA [K01979]
  126663994: small subunit 18S ribosomal RNA [K01979]
  126663995: small subunit 18S ribosomal RNA [K01979]
  126663996: small subunit 18S ribosomal RNA [K01979]
  126663997: small subunit 18S ribosomal RNA [K01979]
  126663998: small subunit 18S ribosomal RNA [K01979]
  126663999: small subunit 18S ribosomal RNA [K01979]
  126664000: small subunit 18S ribosomal RNA [K01979]
  126664001: small subunit 18S ribosomal RNA [K01979]
  126664002: small subunit 18S ribosomal RNA [K01979]
  126664004: small subunit 18S ribosomal RNA [K01979]
  126664005: small subunit 18S ribosomal RNA [K01979]
  126664006: small subunit 18S ribosomal RNA [K01979]
  126664007: small subunit 18S ribosomal RNA [K01979]
  126664008: small subunit 18S ribosomal RNA [K01979]
  126664009: small subunit 18S ribosomal RNA [K01979]
  126664010: small subunit 18S ribosomal RNA [K01979]
  126664011: small subunit 18S ribosomal RNA [K01979]
  126664012: small subunit 18S ribosomal RNA [K01979]
  126664014: small subunit 18S ribosomal RNA [K01979]
  126664016: small subunit 18S ribosomal RNA [K01979]
  126664017: small subunit 18S ribosomal RNA [K01979]
  126664018: small subunit 18S ribosomal RNA [K01979]
  126664019: small subunit 18S ribosomal RNA [K01979]
  126664020: small subunit 18S ribosomal RNA [K01979]
  126664059: small subunit 18S ribosomal RNA [K01979]
  126664060: small subunit 18S ribosomal RNA [K01979]
  126664061: small subunit 18S ribosomal RNA [K01979]
  126664063: small subunit 18S ribosomal RNA [K01979]
  126664064: small subunit 18S ribosomal RNA [K01979]
  126664065: small subunit 18S ribosomal RNA [K01979]
  126664066: small subunit 18S ribosomal RNA [K01979]
  126664067: small subunit 18S ribosomal RNA [K01979]
  126664069: small subunit 18S ribosomal RNA [K01979]
  126664070: small subunit 18S ribosomal RNA [K01979]
  126664071: small subunit 18S ribosomal RNA [K01979]
  126664072: small subunit 18S ribosomal RNA [K01979]
  126664073: small subunit 18S ribosomal RNA [K01979]
  126664075: small subunit 18S ribosomal RNA [K01979]
  126664076: small subunit 18S ribosomal RNA [K01979]
  126664077: small subunit 18S ribosomal RNA [K01979]
  126664078: small subunit 18S ribosomal RNA [K01979]
  126664079: small subunit 18S ribosomal RNA [K01979]
  126664080: small subunit 18S ribosomal RNA [K01979]
  126664081: small subunit 18S ribosomal RNA [K01979]
  126664082: small subunit 18S ribosomal RNA [K01979]
  126664083: small subunit 18S ribosomal RNA [K01979]
  126664119: small subunit 18S ribosomal RNA [K01979]
  126664120: small subunit 18S ribosomal RNA [K01979]
  126664121: small subunit 18S ribosomal RNA [K01979]
  126664122: small subunit 18S ribosomal RNA [K01979]
  126664123: small subunit 18S ribosomal RNA [K01979]
  126664125: small subunit 18S ribosomal RNA [K01979]
  126664126: small subunit 18S ribosomal RNA [K01979]
  126664128: small subunit 18S ribosomal RNA [K01979]
  126664129: small subunit 18S ribosomal RNA [K01979]
  126664130: small subunit 18S ribosomal RNA [K01979]
  126664131: small subunit 18S ribosomal RNA [K01979]
  126664132: small subunit 18S ribosomal RNA [K01979]
  126664133: small subunit 18S ribosomal RNA [K01979]
  126664134: small subunit 18S ribosomal RNA [K01979]
  126664135: small subunit 18S ribosomal RNA [K01979]
  126664137: small subunit 18S ribosomal RNA [K01979]
  126664138: small subunit 18S ribosomal RNA [K01979]
  126664139: small subunit 18S ribosomal RNA [K01979]
  126664140: small subunit 18S ribosomal RNA [K01979]
  126664141: small subunit 18S ribosomal RNA [K01979]
  126664169: small subunit 18S ribosomal RNA [K01979]
  126664170: small subunit 18S ribosomal RNA [K01979]
  126664171: small subunit 18S ribosomal RNA [K01979]
  126664172: small subunit 18S ribosomal RNA [K01979]
  126664173: small subunit 18S ribosomal RNA [K01979]
  126664174: small subunit 18S ribosomal RNA [K01979]
  126664175: small subunit 18S ribosomal RNA [K01979]
  126664176: small subunit 18S ribosomal RNA [K01979]
  126664178: small subunit 18S ribosomal RNA [K01979]
  126664179: small subunit 18S ribosomal RNA [K01979]
  126664180: small subunit 18S ribosomal RNA [K01979]
  126664181: small subunit 18S ribosomal RNA [K01979]
  126664182: small subunit 18S ribosomal RNA [K01979]
  126664183: small subunit 18S ribosomal RNA [K01979]
  126664184: small subunit 18S ribosomal RNA [K01979]
  126664185: small subunit 18S ribosomal RNA [K01979]
  126664186: small subunit 18S ribosomal RNA [K01979]
  126670862: small subunit 18S ribosomal RNA [K01979]
  126670863: small subunit 18S ribosomal RNA [K01979]
  126670865: small subunit 18S ribosomal RNA [K01979]
  126685269: small subunit 18S ribosomal RNA [K01979]
  126654270: large subunit 28S/25S ribosomal RNA [K01982]
  126654271: large subunit 28S/25S ribosomal RNA [K01982]
  126654272: large subunit 28S/25S ribosomal RNA [K01982]
  126654273: large subunit 28S/25S ribosomal RNA [K01982]
  126654274: large subunit 28S/25S ribosomal RNA [K01982]
  126654276: large subunit 28S/25S ribosomal RNA [K01982]
  126654277: large subunit 28S/25S ribosomal RNA [K01982]
  126654279: large subunit 28S/25S ribosomal RNA [K01982]
  126654280: large subunit 28S/25S ribosomal RNA [K01982]
  126654281: large subunit 28S/25S ribosomal RNA [K01982]
  126654283: large subunit 28S/25S ribosomal RNA [K01982]
  126654284: large subunit 28S/25S ribosomal RNA [K01982]
  126654285: large subunit 28S/25S ribosomal RNA [K01982]
  126654286: large subunit 28S/25S ribosomal RNA [K01982]
  126654287: large subunit 28S/25S ribosomal RNA [K01982]
  126654288: large subunit 28S/25S ribosomal RNA [K01982]
  126654289: large subunit 28S/25S ribosomal RNA [K01982]
  126654290: large subunit 28S/25S ribosomal RNA [K01982]
  126654291: large subunit 28S/25S ribosomal RNA [K01982]
  126654292: large subunit 28S/25S ribosomal RNA [K01982]
  126654295: large subunit 28S/25S ribosomal RNA [K01982]
  126654296: large subunit 28S/25S ribosomal RNA [K01982]
  126654297: large subunit 28S/25S ribosomal RNA [K01982]
  126654298: large subunit 28S/25S ribosomal RNA [K01982]
  126654299: large subunit 28S/25S ribosomal RNA [K01982]
  126654300: large subunit 28S/25S ribosomal RNA [K01982]
  126654301: large subunit 28S/25S ribosomal RNA [K01982]
  126654302: large subunit 28S/25S ribosomal RNA [K01982]
  126654303: large subunit 28S/25S ribosomal RNA [K01982]
  126654304: large subunit 28S/25S ribosomal RNA [K01982]
  126654306: large subunit 28S/25S ribosomal RNA [K01982]
  126654307: large subunit 28S/25S ribosomal RNA [K01982]
  126654308: large subunit 28S/25S ribosomal RNA [K01982]
  126659004: large subunit 28S/25S ribosomal RNA [K01982]
  126659005: large subunit 28S/25S ribosomal RNA [K01982]
  126659006: large subunit 28S/25S ribosomal RNA [K01982]
  126662511: large subunit 28S/25S ribosomal RNA [K01982]
  126662512: large subunit 28S/25S ribosomal RNA [K01982]
  126662513: large subunit 28S/25S ribosomal RNA [K01982]
  126662514: large subunit 28S/25S ribosomal RNA [K01982]
  126662515: large subunit 28S/25S ribosomal RNA [K01982]
  126662517: large subunit 28S/25S ribosomal RNA [K01982]
  126662518: large subunit 28S/25S ribosomal RNA [K01982]
  126662519: large subunit 28S/25S ribosomal RNA [K01982]
  126662520: large subunit 28S/25S ribosomal RNA [K01982]
  126662521: large subunit 28S/25S ribosomal RNA [K01982]
  126662522: large subunit 28S/25S ribosomal RNA [K01982]
  126662523: large subunit 28S/25S ribosomal RNA [K01982]
  126662524: large subunit 28S/25S ribosomal RNA [K01982]
  126662526: large subunit 28S/25S ribosomal RNA [K01982]
  126662527: large subunit 28S/25S ribosomal RNA [K01982]
  126662529: large subunit 28S/25S ribosomal RNA [K01982]
  126662530: large subunit 28S/25S ribosomal RNA [K01982]
  126662531: large subunit 28S/25S ribosomal RNA [K01982]
  126662532: large subunit 28S/25S ribosomal RNA [K01982]
  126662533: large subunit 28S/25S ribosomal RNA [K01982]
  126662534: large subunit 28S/25S ribosomal RNA [K01982]
  126662535: large subunit 28S/25S ribosomal RNA [K01982]
  126662536: large subunit 28S/25S ribosomal RNA [K01982]
  126662537: large subunit 28S/25S ribosomal RNA [K01982]
  126662538: large subunit 28S/25S ribosomal RNA [K01982]
  126662540: large subunit 28S/25S ribosomal RNA [K01982]
  126662542: large subunit 28S/25S ribosomal RNA [K01982]
  126662543: large subunit 28S/25S ribosomal RNA [K01982]
  126662544: large subunit 28S/25S ribosomal RNA [K01982]
  126662545: large subunit 28S/25S ribosomal RNA [K01982]
  126662595: large subunit 28S/25S ribosomal RNA [K01982]
  126662596: large subunit 28S/25S ribosomal RNA [K01982]
  126662629: large subunit 28S/25S ribosomal RNA [K01982]
  126662630: large subunit 28S/25S ribosomal RNA [K01982]
  126662631: large subunit 28S/25S ribosomal RNA [K01982]
  126662632: large subunit 28S/25S ribosomal RNA [K01982]
  126662633: large subunit 28S/25S ribosomal RNA [K01982]
  126662634: large subunit 28S/25S ribosomal RNA [K01982]
  126662635: large subunit 28S/25S ribosomal RNA [K01982]
  126662636: large subunit 28S/25S ribosomal RNA [K01982]
  126662637: large subunit 28S/25S ribosomal RNA [K01982]
  126662639: large subunit 28S/25S ribosomal RNA [K01982]
  126662640: large subunit 28S/25S ribosomal RNA [K01982]
  126662642: large subunit 28S/25S ribosomal RNA [K01982]
  126662643: large subunit 28S/25S ribosomal RNA [K01982]
  126662644: large subunit 28S/25S ribosomal RNA [K01982]
  126662675: large subunit 28S/25S ribosomal RNA [K01982]
  126662676: large subunit 28S/25S ribosomal RNA [K01982]
  126662679: large subunit 28S/25S ribosomal RNA [K01982]
  126662680: large subunit 28S/25S ribosomal RNA [K01982]
  126662681: large subunit 28S/25S ribosomal RNA [K01982]
  126662682: large subunit 28S/25S ribosomal RNA [K01982]
  126662683: large subunit 28S/25S ribosomal RNA [K01982]

Name of this pathway: Ribosome - Mercurialis annua (annual mercury)
KEGG pathway mean03010
Class: Genetic Information Processing > Translation
